protein > degradation > ubiquitin > E3 > SCF > FBOX;RNA > regulation of transcription
Chlamydomonas reinhardtii, MapMan bin assignment (MapMan 3, JGI v5.5)

Parent bin: protein > degradation > ubiquitin > E3 > SCF > FBOX;RNA
Child terms with annotated genes: protein > degradation > ubiquitin > E3 > SCF > FBOX;RNA > regulation of transcription > JUMONJI family (2)

protein > degradation > ubiquitin > E3 > SCF > FBOX;RNA > regulation of transcription > JUMONJI family (2):
CHLRE_07g327150v5, CHLRE_09g400441v5
